Biosynthesis of various plant secondary metabolites - Jeongeupia wiesaeckerbachi
KEGG pathway jwk00999
Organism: Jeongeupia wiesaeckerbachi (Prokaryotes > Bacteria > Betaproteobacteria > Jeongeupia)
The steps and any description are KEGG's general ones. This genome's genes are matched to them by orthology.
Only part of this genome's gene assignments is listed here.
Class: Metabolism > Biosynthesis of other secondary metabolites

Reactions
* L-Methionine => S-Adenosyl-L-methionine. Orthophosphate + Diphosphate + S-Adenosyl-L-methionine <=> ATP + L-Methionine + H2O (R00177, EC 2.5.1.6). Catalysed by S-adenosylmethionine synthetase: metK (R0382_001435).
* 3-Dehydroshikimate => 3,5-Dehydroshikimate. 3-Dehydroshikimate + NADP+ <=> 3,5-Dehydroshikimate + NADPH + H+ (R12885, EC 1.1.1.25). Catalysed by shikimate dehydrogenase: aroE (R0382_000644).
